Methylglyoxal degradation in Alloiococcus otitis ATCC 51267

Class: Secondary metabolite metabolism. Proteins placed by automatic annotation (unreviewed entries).

Sub-pathway: (R)-lactate from methylglyoxal
Step 2 of 2: hydroxyacylglutathione hydrolase (EC 3.1.2.6). Genes: gloB (HMPREF9698_00951, K9E8B4)
  an S-(2-hydroxyacyl)glutathione + H2O = a 2-hydroxy carboxylate + glutathione + H(+) [RHEA:21864]
